Pathway: Starch and sucrose metabolism - Rhododendron vialii
KEGG pathway rvl00500
Organism: Rhododendron vialii (Eukaryotes > Plants > Eudicots > Heath family)
Projected from a reference pathway through KEGG orthologs, so not all of it need apply to this organism.
Class: Metabolism > Carbohydrate metabolism

[Glycogen biosynthesis, glucose-1P => glycogen/starch (module M00854, complete in this genome)]
(1) D-Glucose 1-phosphate => UDP-glucose. UTP + D-Glucose 1-phosphate <=> Diphosphate + UDP-glucose (R00289, EC 2.7.7.9). Catalysed by UTP--glucose-1-phosphate uridylyltransferase: 131298320, 131302695, 131334232.
(2) UDP-glucose => Amylose. UDP-glucose + Amylose <=> UDP + Amylose (R00292, EC 2.4.1.242). Catalysed by granule-bound starch synthase: 131316490, 131319862.
(3) From the substrate of step 1: D-Glucose 1-phosphate => ADP-glucose. ATP + D-Glucose 1-phosphate <=> Diphosphate + ADP-glucose (R00948, EC 2.7.7.27). Catalysed by glucose-1-phosphate adenylyltransferase: 131301797, 131309939, 131316914, 131325189, 131328548, 131331002.
(4) ADP-glucose => Amylose. ADP-glucose + Amylose <=> ADP + Amylose (R02421, EC 2.4.1.21, 2.4.1.242). Catalysed by starch synthase: 131303352, 131312404, 131315288, 131319812, 131332821, 131335095; granule-bound starch synthase: 131316490, 131319862.
(5) Amylose <=> Starch (R02110, EC 2.4.1.18). Catalysed by 1,4-alpha-glucan branching enzyme: 131322320, 131323284, 131330839.

[Glycogen degradation, glycogen => glucose-6P (module M00855, partly present)]
(1) Starch => D-Glucose 1-phosphate. Starch + Orthophosphate <=> Amylose + D-Glucose 1-phosphate (R02111, EC 2.4.1.1). Catalysed by glycogen phosphorylase: 131302257, 131314359; 4-alpha-glucanotransferase: 131303683, 131318780.
(2) D-Glucose 1-phosphate <=> D-Glucose 6-phosphate (R08639, EC 5.4.2.2). Catalysed by phosphoglucomutase: 131301859, 131318967, 131333850.

[Further reactions]
  Starch => Maltodextrin. Starch + n H2O <=> (n+1) Maltodextrin (R11261, EC 3.2.1.68). Catalysed by isoamylase: 131315572, 131320935, 131331421.
  D-Glucose => D-Glucose 6-phosphate. ATP + D-Glucose <=> ADP + D-Glucose 6-phosphate (R00299, EC 2.7.1.1). Catalysed by hexokinase: 131298162, 131304012, 131320117, 131325449, 131329813.
  alpha,alpha-Trehalose => D-Glucose. alpha,alpha-Trehalose + H2O <=> 2 D-Glucose (R00010, EC 3.2.1.28). Catalysed by alpha,alpha-trehalase: 131298260, 131317951.
  D-Glucose 6-phosphate <=> D-Fructose 6-phosphate (R00771, EC 5.3.1.9). Catalysed by glucose-6-phosphate isomerase: 131331049, 131331388.
  UDP-glucose + D-Glucose 6-phosphate => alpha,alpha'-Trehalose 6-phosphate. UDP-glucose + alpha-D-Glucose 6-phosphate <=> UDP + alpha,alpha'-Trehalose 6-phosphate (R02737, EC 2.4.1.15). Catalysed by trehalose 6-phosphate synthase/phosphatase: 131301688, 131310290, 131310635, 131310726, 131316415, 131322813, 131330041, 131331465, 131333745.
  alpha,alpha'-Trehalose 6-phosphate => alpha,alpha-Trehalose. alpha,alpha'-Trehalose 6-phosphate + H2O <=> alpha,alpha-Trehalose + Orthophosphate (R02778, EC 3.1.3.12). Catalysed by trehalose 6-phosphate phosphatase: 131298201, 131300045, 131302451, 131319381, 131319740, 131319742, 131323686, 131329196, 131333978, 131334568; trehalose 6-phosphate synthase/phosphatase: 131301688, 131310290, 131310635, 131310726, 131316415, 131322813, 131330041, 131331465, 131333745.
  Cellobiose => D-Glucose. Cellobiose + H2O <=> 2 D-Glucose (R00306, EC 3.2.1.21). Catalysed by beta-glucosidase: 131311426, 131311427, 131314498, 131314648, 131314649, 131315001, 131315073, 131315294, 131315296, 131315297, 131315299, 131315300, 131321595, 131325819, 131334267, 131334269, 131334270, 131334274, 131335956; beta-glucosidase: 131301952, 131306884, 131312462, 131312476, 131314347, 131314348, 131317031, 131317048, 131318508, 131318509, 131318510, 131323684; beta-glucosidase: 131311017, 131329245, 131329247, 131329248, 131336319.
  Cellulose => Cellodextrin. Cellulose + H2O <=> Cellulose + Cellodextrin (R11307, EC 3.2.1.4). Catalysed by endoglucanase: 131301856, 131302989, 131304770, 131308002, 131310881, 131315044, 131315855, 131324834, 131325844, 131327283, 131333283, 131333631, 131334104.
  Cellodextrin => Cellobiose + D-Glucose. Cellodextrin + (n-2) H2O <=> (n-2) D-Glucose + Cellobiose (R02887, EC 3.2.1.21). Catalysed by beta-glucosidase: 131311426, 131311427, 131314498, 131314648, 131314649, 131315001, 131315073, 131315294, 131315296, 131315297, 131315299, 131315300, 131321595, 131325819, 131334267, 131334269, 131334270, 131334274, 131335956; beta-glucosidase: 131301952, 131306884, 131312462, 131312476, 131314347, 131314348, 131317031, 131317048, 131318508, 131318509, 131318510, 131323684; beta-glucosidase: 131311017, 131329245, 131329247, 131329248, 131336319.
  Cellodextrin <=> Cellobiose (R11308, EC 3.2.1.4). Catalysed by endoglucanase: 131301856, 131302989, 131304770, 131308002, 131310881, 131315044, 131315855, 131324834, 131325844, 131327283, 131333283, 131333631, 131334104.
  ADP-glucose => D-Glucose 1-phosphate. ADP-glucose + H2O <=> AMP + D-Glucose 1-phosphate (R00951, EC 3.6.1.21). Catalysed by ADP-sugar diphosphatase: 131336427.
  Starch <=> Dextrin + Maltose (R02112, EC 3.2.1.1, 3.2.1.2). Catalysed by alpha-amylase: 131311386, 131330881, 131331200, 131335684; beta-amylase: 131300338, 131307588, 131307695, 131311726, 131316332, 131323077, 131333227, 131334377.
  Maltose => D-Glucose. Maltose + H2O <=> 2 D-Glucose (R00028, EC 3.2.1.20). Catalysed by alpha-glucosidase: 131313014.
  Maltose => D-Glucose + Amylose. Amylose + n D-Glucose <=> n Maltose (R05196, EC 2.4.1.25). Catalysed by 4-alpha-glucanotransferase: 131303683, 131318780.
  Maltodextrin => Maltose. Maltodextrin + H2O <=> Maltose (R11262, EC 3.2.1.1, 3.2.1.2). Catalysed by alpha-amylase: 131311386, 131330881, 131331200, 131335684; beta-amylase: 131300338, 131307588, 131307695, 131311726, 131316332, 131323077, 131333227, 131334377.
  UDP-glucose => D-Glucose 1-phosphate. UDP-glucose + H2O <=> UMP + D-Glucose 1-phosphate (R00287, EC 3.6.1.9). Catalysed by ectonucleotide pyrophosphatase/phosphodiesterase family member 1/3: 131326637.
  UDP-glucose => Sucrose 6'-phosphate. UDP-glucose + D-Fructose 6-phosphate <=> UDP + Sucrose 6'-phosphate (R00766, EC 2.4.1.14). Catalysed by sucrose-phosphate synthase: 131300103, 131313724, 131315550, 131317735.
  Sucrose 6'-phosphate => Sucrose. Sucrose 6'-phosphate + H2O <=> Sucrose + Orthophosphate (R00805, EC 3.1.3.24). Catalysed by sucrose-6-phosphatase: 131301742, 131334828, 131334835.
  Sucrose => D-Glucose + D-Fructose. Sucrose + H2O <=> D-Fructose + D-Glucose (R00801, EC 3.2.1.20, 3.2.1.26). Catalysed by alpha-glucosidase: 131313014; beta-fructofuranosidase: 131298057, 131298096, 131299115, 131300043, 131300047, 131318873, 131318962; beta-fructofuranosidase: 131307211, 131307425, 131307502, 131308030, 131316393, 131325096, 131325598, 131329948, 131330156.
  D-Fructose => D-Fructose 6-phosphate. ATP + D-Fructose <=> ADP + D-Fructose 6-phosphate (R00760, EC 2.7.1.1, 2.7.1.4). Catalysed by hexokinase: 131298162, 131304012, 131320117, 131325449, 131329813; fructokinase: 131299932, 131300619, 131316061, 131318968, 131335619.
  D-Fructose + UDP-glucose => Sucrose. UDP-glucose + D-Fructose <=> UDP + Sucrose (R00806, EC 2.4.1.13). Catalysed by sucrose synthase: 131302702, 131304639, 131314772, 131326610.
  Sucrose 6-phosphate => D-Fructose + D-Glucose 6-phosphate. Sucrose 6-phosphate + H2O <=> D-Fructose + D-Glucose 6-phosphate (R03921, EC 3.2.1.26). Catalysed by beta-fructofuranosidase: 131298057, 131298096, 131299115, 131300043, 131300047, 131318873, 131318962; beta-fructofuranosidase: 131307211, 131307425, 131307502, 131308030, 131316393, 131325096, 131325598, 131329948, 131330156.
  1,3-beta-D-Glucan => D-Glucose. 1,3-beta-D-Glucan + H2O <=> D-Glucose + 1,3-beta-D-Glucan (R00308, EC 3.2.1.39). Catalysed by glucan endo-1,3-beta-glucosidase 1/2/3: 131298298, 131301850, 131310791; glucan endo-1,3-beta-glucosidase 4: 131308165; glucan endo-1,3-beta-glucosidase 5/6: 131336480.
  beta-D-Glucoside => D-Glucose. beta-D-Glucoside + H2O <=> D-Glucose + ROH (R03527, EC 3.2.1.21). Catalysed by beta-glucosidase: 131311426, 131311427, 131314498, 131314648, 131314649, 131315001, 131315073, 131315294, 131315296, 131315297, 131315299, 131315300, 131321595, 131325819, 131334267, 131334269, 131334270, 131334274, 131335956; beta-glucosidase: 131301952, 131306884, 131312462, 131312476, 131314347, 131314348, 131317031, 131317048, 131318508, 131318509, 131318510, 131323684; beta-glucosidase: 131311017, 131329245, 131329247, 131329248, 131336319.

[Compounds on the reference map, across all species]
UDP-glucose; D-Glucose; D-Fructose 6-phosphate; Sucrose; D-Glucose 6-phosphate; D-Fructose; D-Glucose 1-phosphate; Cellobiose; Maltose; Isomaltose; Starch; Dextran; GDP-glucose; ADP-glucose; CDP-glucose; beta-D-Glucose 1-phosphate; alpha,alpha'-Trehalose 6-phosphate; Amylose; Dextrin; Cellulose; beta-D-Glucoside; 1,3-beta-D-Glucan; Cyclomaltodextrin; alpha,alpha-Trehalose; alpha-D-Glucose 1,6-bisphosphate; Levanbiose; Cellodextrin; Maltodextrin; Sucrose 6'-phosphate; Maltose 6'-phosphate; (2,1-beta-D-Fructosyl)n; 6-Phospho-beta-D-glucosyl-(1,4)-D-glucose; 3-Ketosucrose; Levan; 1-alpha-D-[(1->4)-alpha-D-Glucosyl](n-1)-alpha-D-glucopyranoside; Sucrose 6-phosphate; alpha-Maltose 1-phosphate

[Modules complete in this genome]
  Glycogen biosynthesis, glucose-1P => glycogen/starch (M00854)

[Related pathways]
  Glycolysis / Gluconeogenesis; Amino sugar and nucleotide sugar metabolism
